EMBL GEMs Enterococcus haemoperoxidus ATCC BAA 382: Other Amino Acid Metabolism
Organism: Enterococcus haemoperoxidus ATCC BAA 382
3 reactions and 2 genes.
The model file names no subsystems; reactions are grouped by the subsystem or pathway that their identifiers have in BiGG, VMH, KEGG or MetaCyc, so a group may be only a fragment of its pathway.

1. Choline dehydrogenase (CHOLD), EC 1.1.1.1
   Choline + NAD+ → Betaine aldehyde + H+ + NADH  (cytosol)
   Genes: WP_010761419.1

2. D amino acid oxidase (DALAOX), EC 1.4.3.3
   D-Alanine + H2O + O2 → Hydrogen peroxide + Ammonium + Pyruvate  (cytosol)
   Genes: WP_010762479.1

3. NH4OH dissociation (NH4OHDs)
   H+ + Ammonium hydroxide ⇌ H2O + Ammonium  (cytosol)